# Sulfur metabolism - Thermochaetoides thermophila
KEGG pathway cthr00920
Organism: Thermochaetoides thermophila (Eukaryotes > Fungi > Ascomycetes > Sordariomycetes)
Projected from a reference pathway through KEGG orthologs, so not all of it need apply to this organism.
Class: Metabolism > Energy metabolism

[Assimilatory sulfate reduction, sulfate => H2S (module M00176, partly present)]
1. Sulfate <=> Adenylyl sulfate. ATP + Sulfate <=> Diphosphate + Adenylyl sulfate (R00529, EC 2.7.7.4). Catalysed by sulfate adenylyltransferase: CTHT_0012040; 3'-phosphoadenosine 5'-phosphosulfate synthase: CTHT_0059340.
2. Adenylyl sulfate => 3'-Phosphoadenylyl sulfate. ATP + Adenylyl sulfate <=> ADP + 3'-Phosphoadenylyl sulfate (R00509, EC 2.7.1.25). Catalysed by 3'-phosphoadenosine 5'-phosphosulfate synthase: CTHT_0059340.
3. 3'-Phosphoadenylyl sulfate => Sulfite. Thioredoxin + 3'-Phosphoadenylyl sulfate <=> Thioredoxin disulfide + Sulfite + Adenosine 3',5'-bisphosphate (R02021, EC 1.8.4.8). Catalysed by phosphoadenosine phosphosulfate reductase: CTHT_0012230.
4. Sulfite <=> Hydrogen sulfide. Hydrogen sulfide + 3 NADP+ + 3 H2O <=> Sulfite + 3 NADPH + 3 H+ (R00858, EC 1.8.1.2). Catalysed by sulfite reductase (NADPH) flavoprotein alpha-component: CTHT_0043350; sulfite reductase (NADPH) hemoprotein beta-component: CTHT_0039450.

[Further reactions]
* O-Acetyl-L-serine + Hydrogen sulfide => L-Cysteine. O-Acetyl-L-serine + Hydrogen sulfide <=> L-Cysteine + Acetate (R00897, EC 2.5.1.47). Catalysed by cysteine synthase: CTHT_0069910, CTHT_0060870; O-acetylhomoserine/O-acetylserine sulfhydrylase: CTHT_0008580.
* Sulfate <=> Adenylyl sulfate. ADP + Sulfate <=> Orthophosphate + Adenylyl sulfate (R00530, EC 2.7.7.5). Catalysed by sulfate adenylyltransferase (ADP) / ATP adenylyltransferase: CTHT_0021850.
* 3'-Phosphoadenylyl sulfate => Adenylyl sulfate. 3'-Phosphoadenylyl sulfate + H2O <=> Adenylyl sulfate + Orthophosphate (R00508, EC 3.1.3.7). Catalysed by 3'(2'), 5'-bisphosphate nucleotidase: CTHT_0019330, CTHT_0007660, CTHT_0043470.
* Sulfite => Sulfate. Sulfite + Oxygen + H2O <=> Sulfate + Hydrogen peroxide (R00533, EC 1.8.3.1). Catalysed by sulfite oxidase: CTHT_0018340.
* O-Succinyl-L-homoserine + Hydrogen sulfide => Succinate + L-Homocysteine. O-Succinyl-L-homoserine + Hydrogen sulfide <=> L-Homocysteine + Succinate (R01288, EC 2.5.1.48). Catalysed by cystathionine gamma-synthase: CTHT_0048260, CTHT_0049670, CTHT_0057200.
* Hydrogen sulfide => S-Sulfanylglutathione. Hydrogen sulfide + Glutathione + Quinone <=> S-Sulfanylglutathione + Hydroquinone (R11929, EC 1.8.5.8). Catalysed by eukaryotic sulfide quinone oxidoreductase: CTHT_0049480.
* Thiosulfate => Sulfite. Thiosulfate + Cyanide ion <=> Sulfite + Thiocyanate (R01931, EC 2.8.1.1). Catalysed by thiosulfate/3-mercaptopyruvate sulfurtransferase: CTHT_0048050.
* L-Homoserine => O-Succinyl-L-homoserine. Succinyl-CoA + L-Homoserine <=> CoA + O-Succinyl-L-homoserine (R01777, EC 2.3.1.46). Catalysed by homoserine O-acetyltransferase/O-succinyltransferase: CTHT_0038000.
